Growth and developmental processes

Organism: Oryza australiensis
Source: Plant Reactome R-OAU-9030769; GO: developmental process (GO:0032502)

Inferred computationally, by protein orthology, from the curated rice pathway; names of forms and residue numbers follow that pathway's proteins.

Sub-pathways:
- Reproductive structure development
- Vegetative structure development

Members (sub-pathways included) (361): AuLcomp10054_c0_seq1, AuLcomp10056_c0_seq1, AuLcomp10158_c0_seq1, AuLcomp10163_c0_seq1, AuLcomp103304_c0_seq1, AuLcomp103304_c0_seq2, AuLcomp103842_c0_seq1, AuLcomp1039155_c0_seq1, AuLcomp1040_c0_seq1, AuLcomp1041_c0_seq1, AuLcomp112632_c0_seq1, AuLcomp112632_c0_seq2, AuLcomp112665_c0_seq1, AuLcomp112665_c0_seq2, AuLcomp1129_c0_seq1, AuLcomp1129_c0_seq2, AuLcomp1130_c0_seq1, AuLcomp1130_c0_seq10, AuLcomp1130_c0_seq11, AuLcomp1130_c0_seq12, AuLcomp1130_c0_seq13, AuLcomp1130_c0_seq14, AuLcomp1130_c0_seq15, AuLcomp1130_c0_seq16, AuLcomp1130_c0_seq17, AuLcomp1130_c0_seq18, AuLcomp1130_c0_seq2, AuLcomp1130_c0_seq3, AuLcomp1130_c0_seq4, AuLcomp1130_c0_seq5, AuLcomp1130_c0_seq6, AuLcomp1130_c0_seq7, AuLcomp1130_c0_seq8, AuLcomp1130_c0_seq9, AuLcomp116362_c0_seq1, AuLcomp116402_c0_seq1, AuLcomp119109_c0_seq1, AuLcomp119197_c0_seq1, AuLcomp12374_c0_seq1, AuLcomp12375_c0_seq1, AuLcomp1237_c0_seq1, AuLcomp1240_c0_seq1, AuLcomp1241_c0_seq1, AuLcomp125291_c0_seq1, AuLcomp125601_c0_seq1, AuLcomp12764_c0_seq1, AuLcomp12765_c0_seq1, AuLcomp131411_c0_seq1, AuLcomp13622_c0_seq1, AuLcomp13622_c0_seq2, AuLcomp13623_c0_seq1, AuLcomp13623_c0_seq2, AuLcomp1366_c0_seq1, AuLcomp1366_c0_seq2, AuLcomp1367_c0_seq1, AuLcomp138470_c0_seq1, AuLcomp138966_c0_seq1, AuLcomp14012_c0_seq1, AuLcomp14015_c0_seq1, AuLcomp14253_c0_seq1, AuLcomp14253_c0_seq2, AuLcomp14253_c0_seq3, AuLcomp14254_c0_seq1, AuLcomp14254_c0_seq2, AuLcomp14254_c0_seq3, AuLcomp14254_c0_seq4, AuLcomp14254_c0_seq5, AuLcomp14254_c0_seq6, AuLcomp142638_c0_seq1, AuLcomp142936_c0_seq1, AuLcomp14365_c0_seq1, AuLcomp14365_c0_seq2, AuLcomp14365_c0_seq3, AuLcomp14366_c0_seq1, AuLcomp14366_c0_seq2, AuLcomp14366_c0_seq3, AuLcomp1461_c0_seq1, AuLcomp1461_c0_seq2, AuLcomp14802_c0_seq1, AuLcomp14803_c0_seq1, AuLcomp150508_c0_seq1, AuLcomp150768_c0_seq1, AuLcomp15182_c0_seq1, AuLcomp15183_c0_seq1, AuLcomp15231_c0_seq1, AuLcomp15237_c0_seq1, AuLcomp153426_c0_seq1, AuLcomp153460_c0_seq1, AuLcomp15404_c0_seq1, AuLcomp15404_c0_seq2, AuLcomp15408_c0_seq1, AuLcomp15589_c0_seq1, AuLcomp15589_c0_seq2, AuLcomp15687_c0_seq1, AuLcomp16055_c0_seq1, AuLcomp16392_c0_seq1, AuLcomp16397_c0_seq1, AuLcomp17101_c0_seq1, AuLcomp17501_c1_seq2, AuLcomp17501_c1_seq3, AuLcomp18113_c0_seq1, AuLcomp18113_c0_seq2, AuLcomp18118_c0_seq1, AuLcomp18366_c0_seq1, AuLcomp18371_c0_seq1, AuLcomp18711_c0_seq1, AuLcomp18711_c0_seq2, AuLcomp18723_c0_seq1, AuLcomp19256_c0_seq1, AuLcomp19257_c0_seq1, AuLcomp1934_c0_seq1, AuLcomp1935_c0_seq1, AuLcomp195038_c0_seq1, AuLcomp19539_c0_seq1, AuLcomp19542_c0_seq1, AuLcomp195442_c0_seq1, AuLcomp19792_c0_seq1, AuLcomp19792_c0_seq2, AuLcomp19792_c0_seq3, AuLcomp19792_c0_seq4, AuLcomp19792_c0_seq5, AuLcomp19792_c0_seq6, AuLcomp1986_c0_seq1, AuLcomp1986_c0_seq2, AuLcomp1987_c0_seq1, AuLcomp1987_c0_seq2, AuLcomp20207_c0_seq1, AuLcomp20207_c0_seq2, AuLcomp20207_c0_seq3, AuLcomp20207_c0_seq4, AuLcomp2035_c0_seq1, AuLcomp2038_c0_seq1, AuLcomp20516_c0_seq2, AuLcomp20520_c0_seq2, AuLcomp20733_c0_seq1, AuLcomp20733_c0_seq2, AuLcomp20733_c0_seq3, AuLcomp20733_c0_seq4, AuLcomp20737_c1_seq1, AuLcomp20737_c1_seq2, AuLcomp20737_c1_seq3, AuLcomp20737_c1_seq4, AuLcomp20931_c0_seq1, AuLcomp20946_c0_seq1, AuLcomp21050_c0_seq1, AuLcomp210662_c0_seq1, AuLcomp2120_c0_seq1, AuLcomp2121_c0_seq1, AuLcomp2149_c0_seq3, AuLcomp21595_c0_seq1, AuLcomp21595_c0_seq2, AuLcomp22011_c0_seq1, AuLcomp22011_c0_seq2, AuLcomp22011_c0_seq3, AuLcomp22011_c0_seq4, AuLcomp22011_c0_seq5, AuLcomp22011_c0_seq6, AuLcomp22011_c0_seq7, AuLcomp22011_c0_seq8, AuLcomp22019_c0_seq1, AuLcomp22019_c0_seq2, AuLcomp22019_c0_seq3, AuLcomp22019_c0_seq4, AuLcomp221529_c0_seq1, AuLcomp222089_c0_seq1, AuLcomp22696_c0_seq1, AuLcomp22701_c0_seq1, AuLcomp22968_c0_seq1, AuLcomp23007_c0_seq1, AuLcomp23008_c0_seq1, AuLcomp23562_c0_seq1, AuLcomp23568_c0_seq1, AuLcomp2389_c0_seq3, AuLcomp2390_c0_seq3, AuLcomp2519_c0_seq2, AuLcomp2520_c0_seq2, AuLcomp252207_c0_seq1, AuLcomp252636_c0_seq1, AuLcomp25346_c0_seq1, AuLcomp2544_c0_seq1, AuLcomp2545_c0_seq1, AuLcomp265044_c0_seq1, AuLcomp266378_c0_seq1, AuLcomp28098_c0_seq2, AuLcomp28104_c0_seq2, AuLcomp282229_c0_seq1, AuLcomp284370_c0_seq1, AuLcomp292933_c0_seq1, AuLcomp29294_c0_seq1, AuLcomp29304_c0_seq1, AuLcomp29491_c0_seq1, AuLcomp29491_c0_seq2, AuLcomp294966_c0_seq1, AuLcomp3083_c0_seq1, AuLcomp31566_c0_seq1, AuLcomp31580_c0_seq1, AuLcomp32080_c0_seq1, AuLcomp32097_c0_seq1, AuLcomp322926_c0_seq1, AuLcomp322926_c0_seq2, AuLcomp323239_c0_seq1, AuLcomp323247_c0_seq1, AuLcomp325219_c0_seq1, AuLcomp331178_c0_seq1, AuLcomp335977_c0_seq1, AuLcomp3412_c0_seq1, AuLcomp34340_c0_seq2, AuLcomp34342_c0_seq1, AuLcomp34342_c0_seq2, AuLcomp34585_c0_seq1, AuLcomp34595_c0_seq1, AuLcomp34876_c0_seq1, AuLcomp34883_c0_seq1, AuLcomp354270_c0_seq1, AuLcomp355444_c0_seq1, AuLcomp35827_c0_seq1, AuLcomp35847_c0_seq1, AuLcomp358803_c0_seq1, AuLcomp359153_c0_seq1, AuLcomp36367_c0_seq1, AuLcomp36897_c0_seq1, AuLcomp36908_c0_seq1, AuLcomp373866_c0_seq1, AuLcomp374727_c0_seq1, AuLcomp37763_c0_seq1, AuLcomp38121_c0_seq1, AuLcomp38140_c0_seq1, AuLcomp41066_c0_seq1, AuLcomp421893_c0_seq1, AuLcomp422590_c0_seq1, AuLcomp42707_c0_seq1, AuLcomp42708_c0_seq1, AuLcomp43774_c0_seq1, AuLcomp43774_c0_seq2, AuLcomp43799_c0_seq1, AuLcomp43799_c0_seq2, AuLcomp45053_c0_seq1, AuLcomp45059_c0_seq1, AuLcomp45503_c0_seq1, AuLcomp45508_c0_seq1, AuLcomp458660_c0_seq1, AuLcomp459906_c0_seq1, AuLcomp46053_c1_seq1, AuLcomp46053_c1_seq2, AuLcomp47710_c0_seq1, AuLcomp47710_c0_seq2, AuLcomp47756_c0_seq1, AuLcomp47756_c0_seq2, AuLcomp48343_c0_seq1, AuLcomp48354_c0_seq1, AuLcomp506996_c0_seq1, AuLcomp51129_c0_seq1, AuLcomp51137_c0_seq1, AuLcomp51354_c0_seq1, AuLcomp51383_c0_seq1, AuLcomp52783_c0_seq1, AuLcomp52796_c0_seq1, AuLcomp5339_c0_seq1, AuLcomp5341_c0_seq1, AuLcomp53882_c0_seq1, AuLcomp53923_c0_seq1, AuLcomp54964_c0_seq1, AuLcomp54964_c0_seq2, AuLcomp54964_c0_seq3, AuLcomp54964_c0_seq4, AuLcomp54964_c0_seq5, AuLcomp54974_c0_seq1, AuLcomp54974_c0_seq2, AuLcomp54974_c0_seq3, AuLcomp54974_c0_seq4, AuLcomp54974_c0_seq5, AuLcomp55714_c0_seq1, AuLcomp55714_c0_seq2, AuLcomp55714_c0_seq3, AuLcomp55714_c0_seq4, AuLcomp55734_c0_seq1, AuLcomp55734_c0_seq2, AuLcomp55734_c0_seq3, AuLcomp55734_c0_seq4, AuLcomp58524_c0_seq1, AuLcomp58554_c1_seq3, AuLcomp600150_c0_seq1, AuLcomp60081_c0_seq1, AuLcomp60081_c0_seq2, AuLcomp60093_c0_seq1, AuLcomp60093_c0_seq2, AuLcomp601_c0_seq1, AuLcomp63409_c0_seq1, AuLcomp64819_c0_seq1, AuLcomp64819_c0_seq2, AuLcomp64854_c0_seq1, AuLcomp64854_c0_seq2, AuLcomp65383_c0_seq1, AuLcomp65383_c0_seq2, AuLcomp65383_c0_seq3, AuLcomp65409_c0_seq1, AuLcomp65409_c0_seq2, AuLcomp65409_c0_seq3, AuLcomp657668_c0_seq1, AuLcomp66448_c0_seq1, AuLcomp66503_c0_seq1, AuLcomp67316_c0_seq1, AuLcomp67508_c0_seq1, AuLcomp67619_c0_seq1, AuLcomp7001_c0_seq1, AuLcomp7001_c0_seq2, AuLcomp7002_c0_seq1, AuLcomp7002_c0_seq2, AuLcomp7150_c0_seq1, AuLcomp71519_c0_seq1, AuLcomp7153_c0_seq1, AuLcomp71547_c0_seq1, AuLcomp72292_c0_seq1, AuLcomp7366_c0_seq2, AuLcomp7366_c0_seq4, AuLcomp7367_c0_seq2, AuLcomp7367_c0_seq4, AuLcomp7367_c0_seq5, AuLcomp73982_c0_seq4, AuLcomp73982_c0_seq5, AuLcomp74018_c0_seq4, AuLcomp74018_c0_seq5, AuLcomp75413_c0_seq1, AuLcomp75413_c0_seq2, AuLcomp75413_c0_seq3, AuLcomp75413_c0_seq4, AuLcomp75476_c0_seq1, AuLcomp75476_c0_seq2, AuLcomp77740_c0_seq1, AuLcomp77888_c0_seq1, AuLcomp77905_c0_seq1, AuLcomp8170_c0_seq1, AuLcomp8171_c0_seq1, AuLcomp8461_c0_seq1, AuLcomp8465_c0_seq1, AuLcomp8523_c0_seq1, AuLcomp8526_c0_seq1, AuLcomp85423_c0_seq2, AuLcomp85441_c0_seq2, AuLcomp861972_c0_seq1, AuLcomp8764_c1_seq1, AuLcomp8765_c0_seq1, AuLcomp87731_c0_seq1, AuLcomp87731_c0_seq2, AuLcomp87793_c0_seq1, AuLcomp87793_c0_seq2, AuLcomp87959_c0_seq1, AuLcomp90154_c0_seq1, AuLcomp90199_c0_seq1, AuLcomp91543_c0_seq1, AuLcomp91589_c0_seq1, AuLcomp91589_c0_seq2, AuLcomp945_c0_seq1, AuLcomp945_c0_seq2, AuLcomp946_c0_seq1, AuLcomp946_c0_seq2, AuLcomp9505_c1_seq13, AuLcomp9677_c0_seq1, AuLcomp9678_c0_seq1, AuLcomp9866_c0_seq1, AuLcomp9869_c0_seq1